Organism: Solidesulfovibrio carbinoliphilus subsp. oakridgensis. Proteins placed by automatic annotation (unreviewed entries).

Sub-pathway: malonyl-CoA from acetyl-CoA
Step 1 of 1: acetyl-CoA carboxytransferase (EC 2.1.3.15). Genes: DFW101_3253 (G7QAM1)
  N(6)-carboxybiotinyl-L-lysyl-[protein] + acetyl-CoA = N(6)-biotinyl-L-lysyl-[protein] + malonyl-CoA [RHEA:54728]

Pathway: malonyl-CoA biosynthesis (lipid metabolism) in Solidesulfovibrio carbinoliphilus subsp. oakridgensis.
